Transport in Comamonas terrae NBRC 106524
Subsystem of EMBL GEMs Comamonas terrae NBRC 106524, a genome-scale metabolic model of Comamonas terrae NBRC 106524. It holds 71 reactions and 66 genes.
The model file names no subsystems; reactions are grouped by the subsystem or pathway that their identifiers have in BiGG, VMH, KEGG or MetaCyc, so a group may be only a fragment of its pathway.

reaction | equation | compartment | EC | gene rule | PMID
2PGLYCt6: 2 Phosphoglycolate transport inout via proton symport | H+ [extracellular space] + 2-Phosphoglycolate [extracellular space] ⇌ 2-Phosphoglycolate [cytosol] + H+ [cytosol] | several | - | - | -
5MTRt2: 5 Methylthio D ribose transport inout via proton symport | 5-Methylthio-D-ribose [extracellular space] + H+ [extracellular space] ⇌ 5-Methylthio-D-ribose [cytosol] + H+ [cytosol] | several | - | - | -
ADNt2: Adenosine transport in via proton symport | Adenosine [extracellular space] + H+ [extracellular space] → Adenosine [cytosol] + H+ [cytosol] | several | - | Cte04_RS08040 | -
AGMPTRCtpp: Agmatine/putrescine antiporter (periplasm) | Putrescine [cytosol] + Agmatine [periplasm] ⇌ Agmatine [cytosol] + Putrescine [periplasm] | several | - | Cte04_RS11355 or Cte04_RS15420 | -
ALAabc: L-alanine transport via ABC system | ATP [cytosol] + H2O [cytosol] + L-Alanine [extracellular space] → ADP [cytosol] + L-Alanine [cytosol] + H+ [cytosol] + Phosphate [cytosol] | several | - | (Cte04_RS03640 and Cte04_RS04890 and Cte04_RS04905 and Cte04_RS07760 and Cte04_RS07770) or (Cte04_RS07795 and Cte04_RS13860 and livH and livG and Cte04_RS13880) | -
ASPt2r: L aspartate reversible transport via proton symport | L-Aspartate [extracellular space] + H+ [extracellular space] ⇌ L-Aspartate [cytosol] + H+ [cytosol] | several | - | Cte04_RS13690 | -
BALAt2r: Beta Alanine transport in via proton symport | Beta-Alanine [extracellular space] + H+ [extracellular space] → Beta-Alanine [cytosol] + H+ [cytosol] | several | - | Cte04_RS12750 | -
BUTSabc: Butanesulfonate transport via ABC system | ATP [cytosol] + H2O [cytosol] + Butanesulfonate [extracellular space] → ADP [cytosol] + H+ [cytosol] + Phosphate [cytosol] + Butanesulfonate [cytosol] | several | - | Cte04_RS02160 and Cte04_RS02170 and Cte04_RS02155 | -
CD2abc1: Cadmium transport out via ABC system | ATP [cytosol] + Cadmium [cytosol] + H2O [cytosol] → ADP [cytosol] + H+ [cytosol] + Phosphate [cytosol] + Cadmium [extracellular space] | several | 3.6.3.46 | Cte04_RS17145 | -
CITt11: Citrate transport in via Mn complex | Citrate [extracellular space] + H+ [extracellular space] + Mn2+ [extracellular space] → Citrate [cytosol] + H+ [cytosol] + Mn2+ [cytosol] | several | - | - | -
CMPt6: CMP transport inout via proton symport | CMP [extracellular space] + H+ [extracellular space] ⇌ CMP [cytosol] + H+ [cytosol] | several | - | - | -
CSNt2: Cytosine transport in via proton symport | Cytosine [extracellular space] + H+ [extracellular space] → Cytosine [cytosol] + H+ [cytosol] | several | - | Cte04_RS08040 | -
Cut1: Copper export via ATPase | ATP [cytosol] + Cu2+ [cytosol] + H2O [cytosol] → ADP [cytosol] + H+ [cytosol] + Phosphate [cytosol] + Cu2+ [extracellular space] | several | 3.6.3.4 | copC or Cte04_RS14735 | -
DALAt2r: D-alanine transport via proton symport | D-Alanine [extracellular space] + H+ [extracellular space] ⇌ D-Alanine [cytosol] + H+ [cytosol] | several | - | Cte04_RS00425 | -
DHAt: Dihydroxyacetone transport via facilitated diffusion | Dihydroxyacetone [extracellular space] ⇌ Dihydroxyacetone [cytosol] | several | - | - | -
DSERt2: D-serine transport via proton symport | H+ [extracellular space] + D-Serine [extracellular space] ⇌ H+ [cytosol] + D-Serine [cytosol] | several | - | Cte04_RS00425 | -
ETHSabc: Ethanesulfonate transport via ABC system | ATP [cytosol] + H2O [cytosol] + Ethanesulfonate [extracellular space] → ADP [cytosol] + H+ [cytosol] + Phosphate [cytosol] + Ethanesulfonate [cytosol] | several | - | Cte04_RS02160 and Cte04_RS02170 and Cte04_RS02155 | -
FE2abc: Iron (II) transport via ABC system | ATP [cytosol] + H2O [cytosol] + Fe2+ [extracellular space] → ADP [cytosol] + Fe2+ [cytosol] + H+ [cytosol] + Phosphate [cytosol] | several | - | cgtA or feoB or era | -
FOLt: Folate transport via proton simport | H+ [extracellular space] + Folate [extracellular space] ⇌ H+ [cytosol] + Folate [cytosol] | several | - | - | -
FRUpts: D-fructose transport via PEP:Pyr PTS | Phosphoenolpyruvate [cytosol] + D-Fructose [extracellular space] → D-Fructose 1-phosphate [cytosol] + Pyruvate [cytosol] | several | - | Cte04_RS16820 or (Cte04_RS16820 and Cte04_RS21270 and ptsP) | -
FUMt2r: Fumarate reversible transport via symport | Fumarate [extracellular space] + H+ [extracellular space] ⇌ Fumarate [cytosol] + H+ [cytosol] | several | - | Cte04_RS09085 or Cte04_RS13690 | -
GALCTRt2: Galactarate transport in via proton symport | H+ [extracellular space] + D Galactarate [extracellular space] → H+ [cytosol] + D Galactarate [cytosol] | several | - | - | -
GALURt2r: D-galacturonate transport via proton symport, reversible | D-Galacturonate [extracellular space] + H+ [extracellular space] ⇌ D-Galacturonate [cytosol] + H+ [cytosol] | several | - | Cte04_RS16335 | -
GLCURt2r: D-glucuronate transport via proton symport, reversible | D-Glucuronate [extracellular space] + H+ [extracellular space] ⇌ D-Glucuronate [cytosol] + H+ [cytosol] | several | - | Cte04_RS16335 | -
GLUabc: L-glutamate transport via ABC system | ATP [cytosol] + H2O [cytosol] + L-Glutamate [extracellular space] → ADP [cytosol] + L-Glutamate [cytosol] + H+ [cytosol] + Phosphate [cytosol] | several | 3.6.3.21 | Cte04_RS02290 and Cte04_RS16690 | -
GLUt2r: L glutamate transport via proton symport  reversible | L-Glutamate [extracellular space] + H+ [extracellular space] ⇌ L-Glutamate [cytosol] + H+ [cytosol] | several | - | Cte04_RS13690 or gltS | -
GLUt4: Na+/glutamate symport | L-Glutamate [extracellular space] + Sodium [extracellular space] → L-Glutamate [cytosol] + Sodium [cytosol] | several | - | Cte04_RS13690 or gltS | -
GLYBt2r: Glycine betaine transport via proton symport, reversible | Glycine betaine [extracellular space] + H+ [extracellular space] ⇌ Glycine betaine [cytosol] + H+ [cytosol] | several | - | - | -
GLYC3Pabc: Sn-Glycerol 3-phosphate transport via ABC system | ATP [cytosol] + H2O [cytosol] + Glycerol 3-phosphate [extracellular space] → ADP [cytosol] + Glycerol 3-phosphate [cytosol] + H+ [cytosol] + Phosphate [cytosol] | several | 3.6.3.20 | ugpB and ugpA and ugpE and Cte04_RS05500 | -
HDCAt2pp: Hexadecanoate transport via proton symport | H+ [periplasm] + Hexadecanoate (n-C16:0) [periplasm] → H+ [cytosol] + Hexadecanoate (n-C16:0) [cytosol] | several | - | WP_066478160.1 | -
HEXSabc: Hexanesulfonate transport via ABC system | ATP [cytosol] + H2O [cytosol] + Hexanesulfonate [extracellular space] → ADP [cytosol] + H+ [cytosol] + Phosphate [cytosol] + Hexanesulfonate [cytosol] | several | - | Cte04_RS02160 and Cte04_RS02170 and Cte04_RS02155 | -
HPACt2r: Ydroxyphenylacetate transport in via proton symporter | H+ [extracellular space] + 4-Hydroxyphenylacetate [extracellular space] ⇌ H+ [cytosol] + 4-Hydroxyphenylacetate [cytosol] | several | - | Cte04_RS06535 | -
ILEabc: L-isoleucine transport via ABC system | ATP [cytosol] + H2O [cytosol] + L-Isoleucine [extracellular space] → ADP [cytosol] + H+ [cytosol] + L-Isoleucine [cytosol] + Phosphate [cytosol] | several | - | (Cte04_RS03640 and Cte04_RS04890 and Cte04_RS04905 and Cte04_RS07760 and Cte04_RS07770) or (Cte04_RS07795 and Cte04_RS13860 and livH and livG and Cte04_RS13880) | -
ILEt2r: L isoleucine reversible transport via proton symport | H+ [extracellular space] + L-Isoleucine [extracellular space] ⇌ H+ [cytosol] + L-Isoleucine [cytosol] | several | - | brnQ | -
INSt2: Inosine transport in via proton symport | H+ [extracellular space] + Inosine [extracellular space] → H+ [cytosol] + Inosine [cytosol] | several | - | Cte04_RS08040 | -
INSTt2: Inositol transport in via proton symport | H+ [extracellular space] + Myo-Inositol [extracellular space] ⇌ H+ [cytosol] + Myo-Inositol [cytosol] | several | - | - | -
ISTNTabc: Isethionate transport via ABC system | ATP [cytosol] + H2O [cytosol] + Isethionate [extracellular space] → ADP [cytosol] + H+ [cytosol] + Phosphate [cytosol] + Isethionate [cytosol] | several | - | Cte04_RS02160 and Cte04_RS02170 and Cte04_RS02155 | -
LEUabc: L-leucine transport via ABC system | ATP [cytosol] + H2O [cytosol] + L-Leucine [extracellular space] → ADP [cytosol] + H+ [cytosol] + L-Leucine [cytosol] + Phosphate [cytosol] | several | - | (Cte04_RS03640 and Cte04_RS04890 and Cte04_RS04905 and Cte04_RS07760 and Cte04_RS07770) or (Cte04_RS07795 and Cte04_RS13860 and livH and livG and Cte04_RS13880) | -
LEUt2r: L leucine reversible transport via proton symport | H+ [extracellular space] + L-Leucine [extracellular space] ⇌ H+ [cytosol] + L-Leucine [cytosol] | several | - | brnQ | -
LEUt4rpp: L-leucine transport in via sodium symport | L-Leucine [periplasm] + Sodium [periplasm] ⇌ L-Leucine [cytosol] + Sodium [cytosol] | several | - | brnQ | -
LYSt3r: L lysine transport out via proton antiport reversible | L-Lysine [cytosol] + H+ [extracellular space] → H+ [cytosol] + L-Lysine [extracellular space] | several | - | Cte04_RS05390 | -
MALt2r: L malate reversible transport via proton symport | H+ [extracellular space] + L-Malate [extracellular space] ⇌ H+ [cytosol] + L-Malate [cytosol] | several | - | Cte04_RS09085 or Cte04_RS13690 | -
MALtpp: Malate transport via diffusion (periplasm to cytosol) | H+ [periplasm] + L-Malate [periplasm] ⇌ H+ [cytosol] + L-Malate [cytosol] | several | - | - | -
MALTHPabc | ATP [cytosol] + H2O [cytosol] + Maltoheptaose [extracellular space] → ADP [cytosol] + H+ [cytosol] + Maltoheptaose [cytosol] + Phosphate [cytosol] | several | - | Cte04_RS08955 and Cte04_RS08960 and Cte04_RS08965 | -
MAN1Pt6: MAN1P transport inout via proton symport | H+ [extracellular space] + D-Mannose 1-phosphate [extracellular space] ⇌ H+ [cytosol] + D-Mannose 1-phosphate [cytosol] | several | - | - | -
METabc: L-methionine transport via ABC system | ATP [cytosol] + H2O [cytosol] + L-Methionine [extracellular space] → ADP [cytosol] + H+ [cytosol] + L-Methionine [cytosol] + Phosphate [cytosol] | several | - | Cte04_RS14410 and Cte04_RS14420 and Cte04_RS14405 | -
MGt5: Magnesium transport in/out via permease (no H+) | Magnesium [extracellular space] → Magnesium [cytosol] | several | - | Cte04_RS01250 or Cte04_RS08380 | -
MSO3abc: Methanesulfonate transport via ABC system | ATP [cytosol] + H2O [cytosol] + Methanesulfonate [extracellular space] → ADP [cytosol] + H+ [cytosol] + Methanesulfonate [cytosol] + Phosphate [cytosol] | several | - | Cte04_RS02160 and Cte04_RS02170 and Cte04_RS02155 | -
NIabc: Nickel transport via ABC system | ATP [cytosol] + H2O [cytosol] + Nickel [extracellular space] → ADP [cytosol] + H+ [cytosol] + Nickel [cytosol] + Phosphate [cytosol] | several | 3.6.3.24 | - | -
OAO5t3pp: O-antigen unit (O5) translocase | H+ [periplasm] + Undecaprenyl diphosphate galactose-rhamnose-mannose-abequose-acetyl [cytosol] → H+ [cytosol] + Undecaprenyl diphosphate galactose-rhamnose-mannose-abequose-acetyl [periplasm] | several | - | - | -
OAO5t3ex: O-antigen unit (O5) translocase | Undecaprenyl diphosphate galactose-rhamnose-mannose-abequose-acetyl [periplasm] → Undecaprenyl diphosphate galactose-rhamnose-mannose-abequose-acetyl [extracellular space] | several | - | - | -
OCDCAt2pp: Octadecanoate transport via proton symport | H+ [periplasm] + Octadecanoate (n-C18:0) [periplasm] → H+ [cytosol] + Octadecanoate (n-C18:0) [cytosol] | several | - | Cte04_RS05855 | -
OCDCEAt2pp: Octadecenoate transport via proton symport | H+ [periplasm] + Octadecenoate (n-C18:1) [periplasm] → H+ [cytosol] + Octadecenoate (n-C18:1) [cytosol] | several | - | Cte04_RS05855 | -
PHEt2r: L phenylalanine reversible transport via proton symport | H+ [extracellular space] + L-Phenylalanine [extracellular space] ⇌ H+ [cytosol] + L-Phenylalanine [cytosol] | several | - | Cte04_RS11355 | -
PIabc: Phosphate transport via ABC system | ATP [cytosol] + H2O [cytosol] + Phosphate [extracellular space] → ADP [cytosol] + H+ [cytosol] + 2 Phosphate [cytosol] | several | 3.6.3.27 | pstS and pstC and pstB and pstA | -
PIt7: Phosphate transport in/out via three Na+ symporter | 3 Sodium [extracellular space] + Phosphate [extracellular space] → 3 Sodium [cytosol] + Phosphate [cytosol] | several | - | Cte04_RS05055 | -
PROabc: L-proline transport via ABC system | ATP [cytosol] + H2O [cytosol] + L-Proline [extracellular space] → ADP [cytosol] + H+ [cytosol] + Phosphate [cytosol] + L-Proline [cytosol] | several | - | proV and proW and proX | -
RIBabc: D-ribose transport via ABC system | ATP [cytosol] + H2O [cytosol] + D-Ribose [extracellular space] → ADP [cytosol] + H+ [cytosol] + Phosphate [cytosol] + D-Ribose [cytosol] | several | 3.6.3.17 | Cte04_RS08955 and Cte04_RS08960 and Cte04_RS08965 | -
SKMt2 | H+ [extracellular space] + Shikimate [extracellular space] ⇌ H+ [cytosol] + Shikimate [cytosol] | several | - | Cte04_RS15035 | -
St: Sulfur diffusion | Sulfur [extracellular space] ⇌ Sulfur [cytosol] | several | - | none (spontaneous) | -
SULAabc: Sulfoacetate transport via ABC system | ATP [cytosol] + H2O [cytosol] + Sulfoacetate [extracellular space] → ADP [cytosol] + H+ [cytosol] + Phosphate [cytosol] + Sulfoacetate [cytosol] | several | - | Cte04_RS02160 and Cte04_RS02170 and Cte04_RS02155 | -
SULabc: Sulfate transport via ABC system | ATP [cytosol] + H2O [cytosol] + Sulfate [extracellular space] → ADP [cytosol] + H+ [cytosol] + Phosphate [cytosol] + Sulfate [cytosol] | several | 3.6.3.25 | Cte04_RS18225 | -
TARTRt7: Tartrate/succinate antiporter | Succinate [cytosol] + L-tartrate [extracellular space] ⇌ L-tartrate [cytosol] + Succinate [extracellular space] | several | - | - | -
TAURabc: Taurine transport via ABC system | ATP [cytosol] + H2O [cytosol] + Taurine [extracellular space] → ADP [cytosol] + H+ [cytosol] + Phosphate [cytosol] + Taurine [cytosol] | several | 3.6.3.36 | Cte04_RS02160 and Cte04_RS02170 and Cte04_RS02155 | -
TSULabc: Thiosulfate transport via ABC system | ATP [cytosol] + H2O [cytosol] + Thiosulfate [extracellular space] → ADP [cytosol] + H+ [cytosol] + Phosphate [cytosol] + Thiosulfate [cytosol] | several | 3.6.3.25 | Cte04_RS18225 | -
TYRt2r: L tyrosine reversible transport via proton symport | H+ [extracellular space] + L-Tyrosine [extracellular space] ⇌ H+ [cytosol] + L-Tyrosine [cytosol] | several | - | Cte04_RS11355 | -
URAt2: Uracil transport in via proton symport | H+ [extracellular space] + Uracil [extracellular space] → H+ [cytosol] + Uracil [cytosol] | several | - | Cte04_RS07405 or Cte04_RS21615 | -
URATEt_1: Urate permease | H+ [extracellular space] + Urate [extracellular space] ⇌ H+ [cytosol] + Urate [cytosol] | several | - | Cte04_RS11150 or Cte04_RS14500 | -
VALabc: L-valine transport via ABC system | ATP [cytosol] + H2O [cytosol] + L-Valine [extracellular space] → ADP [cytosol] + H+ [cytosol] + Phosphate [cytosol] + L-Valine [cytosol] | several | - | (Cte04_RS03640 and Cte04_RS04890 and Cte04_RS04905 and Cte04_RS07760 and Cte04_RS07770) or (Cte04_RS07795 and Cte04_RS13860 and livH and livG and Cte04_RS13880) | -
VALt2r: L valine reversible transport via proton symport | H+ [extracellular space] + L-Valine [extracellular space] ⇌ H+ [cytosol] + L-Valine [cytosol] | several | - | brnQ | -
XANt2: Xanthine transport in via proton symport | H+ [extracellular space] + Xanthine [extracellular space] → H+ [cytosol] + Xanthine [cytosol] | several | - | Cte04_RS11150 or Cte04_RS12030 or Cte04_RS21565 | -